Organism: Rhizobium skierniewicense. Proteins placed by automatic annotation (unreviewed entries).

Sub-pathway: IMP from 5-formamido-1-(5-phospho-D-ribosyl)imidazole-4-carboxamide
Step 1 of 1: IMP cyclohydrolase (EC 3.5.4.10); phosphoribosylaminoimidazolecarboxamide formyltransferase (EC 2.1.2.3). Genes: purH (GGQ73_002453, A0A7W6CDE3)
  IMP + H2O = 5-formamido-1-(5-phospho-D-ribosyl)imidazole-4-carboxamide [RHEA:18445]
  (6R)-10-formyltetrahydrofolate + 5-amino-1-(5-phospho-beta-D-ribosyl)imidazole-4-carboxamide = 5-formamido-1-(5-phospho-D-ribosyl)imidazole-4-carboxamide + (6S)-5,6,7,8-tetrahydrofolate [RHEA:22192]

Sub-pathway: N(1)-(5-phospho-D-ribosyl)glycinamide from 5-phospho-alpha-D-ribose 1-diphosphate
Step 1 of 2: amidophosphoribosyltransferase (EC 2.4.2.14). Genes: purF (GGQ73_003993, A0A7W6G3W5)
  5-phospho-beta-D-ribosylamine + L-glutamate + diphosphate = 5-phospho-alpha-D-ribose 1-diphosphate + L-glutamine + H2O [RHEA:14905]
Step 2 of 2: phosphoribosylamine--glycine ligase (EC 6.3.4.13). Genes: purD (GGQ73_000894, A0A7W6C8S6)
  5-phospho-beta-D-ribosylamine + glycine + ATP = N(1)-(5-phospho-beta-D-ribosyl)glycinamide + ADP + phosphate + H(+) [RHEA:17453]

Sub-pathway: N(2)-formyl-N(1)-(5-phospho-D-ribosyl)glycinamide from N(1)-(5-phospho-D-ribosyl)glycinamide (10-formyl THF route)
Step 1 of 1: phosphoribosylglycinamide formyltransferase 1 (EC 2.1.2.2). Genes: purN (GGQ73_004054, A0A7W6G3Q5)
  N(1)-(5-phospho-beta-D-ribosyl)glycinamide + (6R)-10-formyltetrahydrofolate = N(2)-formyl-N(1)-(5-phospho-beta-D-ribosyl)glycinamide + (6S)-5,6,7,8-tetrahydrofolate + H(+) [RHEA:15053]

Sub-pathway: 5-amino-1-(5-phospho-D-ribosyl)imidazole from N(2)-formyl-N(1)-(5-phospho-D-ribosyl)glycinamide
Step 1 of 2: phosphoribosylformylglycinamidine synthase (EC 6.3.5.3). Genes: purS (GGQ73_003930, A0A7W6CDM1), purL (GGQ73_003935, A0A7W6G3K3)
  N(2)-formyl-N(1)-(5-phospho-beta-D-ribosyl)glycinamide + L-glutamine + ATP + H2O = 2-formamido-N(1)-(5-O-phospho-beta-D-ribosyl)acetamidine + L-glutamate + ADP + phosphate + H(+) [RHEA:17129]
Step 1 of 2: phosphoribosylformylglycinamidine synthase (EC 6.3.5.3); glutaminase (EC 3.5.1.2). Genes: purQ (GGQ73_003931, A0A7W6G381)
  N(2)-formyl-N(1)-(5-phospho-beta-D-ribosyl)glycinamide + L-glutamine + ATP + H2O = 2-formamido-N(1)-(5-O-phospho-beta-D-ribosyl)acetamidine + L-glutamate + ADP + phosphate + H(+) [RHEA:17129]
  L-glutamine + H2O = L-glutamate + NH4(+) [RHEA:15889]
Step 2 of 2: phosphoribosylformylglycinamidine cyclo-ligase (EC 6.3.3.1). Genes: purM (GGQ73_004055, A0A7W6G520)
  2-formamido-N(1)-(5-O-phospho-beta-D-ribosyl)acetamidine + ATP = 5-amino-1-(5-phospho-beta-D-ribosyl)imidazole + ADP + phosphate + H(+) [RHEA:23032]

Sub-pathway: 5-amino-1-(5-phospho-D-ribosyl)imidazole-4-carboxylate from 5-amino-1-(5-phospho-D-ribosyl)imidazole (N5-CAIR route)
Step 1 of 2: 5-(carboxyamino)imidazole ribonucleotide synthase (EC 6.3.4.18). Genes: purK (GGQ73_002027, A0A7W6CF83)
  5-amino-1-(5-phospho-beta-D-ribosyl)imidazole + hydrogencarbonate + ATP = 5-carboxyamino-1-(5-phospho-D-ribosyl)imidazole + ADP + phosphate + 2 H(+) [RHEA:19317]
Step 2 of 2: 5-(carboxyamino)imidazole ribonucleotide mutase (EC 5.4.99.18). Genes: purE (GGQ73_002026, A0A7W6CCM6)
  5-carboxyamino-1-(5-phospho-D-ribosyl)imidazole + H(+) = 5-amino-1-(5-phospho-D-ribosyl)imidazole-4-carboxylate [RHEA:13193]

Sub-pathway: 5-amino-1-(5-phospho-D-ribosyl)imidazole-4-carboxamide from 5-amino-1-(5-phospho-D-ribosyl)imidazole-4-carboxylate
Step 1 of 2: phosphoribosylaminoimidazolesuccinocarboxamide synthase (EC 6.3.2.6). Genes: purC (GGQ73_002211, A0A7W6C969), purC (GGQ73_003929, A0A7W6CIX9)
  5-amino-1-(5-phospho-D-ribosyl)imidazole-4-carboxylate + L-aspartate + ATP = (2S)-2-[5-amino-1-(5-phospho-beta-D-ribosyl)imidazole-4-carboxamido]succinate + ADP + phosphate + 2 H(+) [RHEA:22628]
Step 2 of 2: adenylosuccinate lyase (EC 4.3.2.2). Genes: GGQ73_003925 (A0A7W6C931)
  N(6)-(1,2-dicarboxyethyl)-AMP = fumarate + AMP [RHEA:16853]
  (2S)-2-[5-amino-1-(5-phospho-beta-D-ribosyl)imidazole-4-carboxamido]succinate = 5-amino-1-(5-phospho-beta-D-ribosyl)imidazole-4-carboxamide + fumarate [RHEA:23920]

Sub-pathway: formate from 10-formyl-5,6,7,8-tetrahydrofolate
Step 1 of 1: formyltetrahydrofolate deformylase (EC 3.5.1.10). Genes: purU (GGQ73_001951, A0A7W6CCI2)
  (6R)-10-formyltetrahydrofolate + H2O = (6S)-5,6,7,8-tetrahydrofolate + formate + H(+) [RHEA:19833]

Pathway: IMP biosynthesis via de novo pathway (purine metabolism) in Rhizobium skierniewicense.
